Organism: Desmospora activa DSM 45169. Proteins placed by automatic annotation (unreviewed entries).

Sub-pathway: dimethylallyl diphosphate from (2E)-4-hydroxy-3-methylbutenyl diphosphate
Step 1 of 1: 4-hydroxy-3-methylbut-2-enyl diphosphate reductase (EC 1.17.7.4). Genes: ispH (C8J48_2856, A0A2T4Z3R0)
  dimethylallyl diphosphate + 2 oxidized [2Fe-2S]-[ferredoxin] + H2O = (2E)-4-hydroxy-3-methylbut-2-enyl diphosphate + 2 reduced [2Fe-2S]-[ferredoxin] + 2 H(+) [RHEA:24825]
  isopentenyl diphosphate + 2 oxidized [2Fe-2S]-[ferredoxin] + H2O = (2E)-4-hydroxy-3-methylbut-2-enyl diphosphate + 2 reduced [2Fe-2S]-[ferredoxin] + 2 H(+) [RHEA:24488]

Pathway: dimethylallyl diphosphate biosynthesis (isoprenoid biosynthesis) in Desmospora activa DSM 45169.
